# RNA processing > mRNA silencing > transacting siRNA pathway > regulatory protein (CLSY3/4)

Organism: Solanum tuberosum
Source: MapMan bin assignment (PLAZA 5.0)

Genes assigned to this bin (7):
- LOC107060234 (SNF2 domain-containing protein CLASSY 4-like)
- PGSC0003DMG400001835
- PGSC0003DMG400001851
- PGSC0003DMG400001852
- PGSC0003DMG400006745
- PGSC0003DMG400014445
- PGSC0003DMG400014992

Identifier: 16.9.1.2
Parent bin: RNA processing > mRNA silencing > transacting siRNA pathway
